Protein lipoylation via endogenous pathway in Corynebacterium pilosum

Class: Protein modification. Proteins placed by automatic annotation (unreviewed entries).

Sub-pathway: protein N(6)-(lipoyl)lysine from octanoyl-[acyl-carrier-protein]
Step 1 of 2: lipoyl(octanoyl) transferase (EC 2.3.1.181). Genes: lipB (NCTC11862_00227, A0A376CJM5)
  octanoyl-[ACP] + L-lysyl-[protein] = N(6)-octanoyl-L-lysyl-[protein] + holo-[ACP] + H(+) [RHEA:17665]
Step 2 of 2: lipoyl synthase (EC 2.8.1.8). Genes: lipA (NCTC11862_00228, A0A376CJK2)
  [[Fe-S] cluster scaffold protein carrying a second [4Fe-4S](2+) cluster] + N(6)-octanoyl-L-lysyl-[protein] + 2 oxidized [2Fe-2S]-[ferredoxin] + 2 S-adenosyl-L-methionine + 4 H(+) = [[Fe-S] cluster scaffold protein] + N(6)-[(R)-dihydrolipoyl]-L-lysyl-[protein] + 4 Fe(3+) + 2 hydrogen sulfide + 2 5'-deoxyadenosine + 2 L-methionine + 2 reduced [2Fe-2S]-[ferredoxin] [RHEA:16585]
